Sulfate assimilation in Ailuropoda melanoleuca

Class: Sulfur metabolism. Proteins placed by automatic annotation (unreviewed entries).

Member: sulfate adenylyltransferase (EC 2.7.7.4); adenylyl-sulfate kinase (EC 2.7.1.25). Genes: PAPSS1 (G1L586)
  sulfate + ATP + H(+) = adenosine 5'-phosphosulfate + diphosphate [RHEA:18133]
  adenosine 5'-phosphosulfate + ATP = 3'-phosphoadenylyl sulfate + ADP + H(+) [RHEA:24152]
Other members. Genes: PAPSS2 (G1L1E2)
